Purine nucleoside salvage in Thiogranum longum

Class: Purine metabolism. Proteins placed by automatic annotation (unreviewed entries).

Member: S-methyl-5'-thioinosine phosphorylase (EC 2.4.2.44). Genes: DFR30_1664 (A0A4V6NDB6)
  S-methyl-5'-thioinosine + phosphate = 5-(methylsulfanyl)-alpha-D-ribose 1-phosphate + hypoxanthine [RHEA:30643]
